Pathway: Ascorbate and aldarate metabolism - Chryseobacterium scophthalmum
KEGG pathway csco00053
Organism: Chryseobacterium scophthalmum (Prokaryotes > Bacteria > Bacteroidota > Chryseobacterium)
Projected from a reference pathway through KEGG orthologs, so not all of it need apply to this organism.
Only part of this genome's gene assignments is listed here.
Class: Metabolism > Carbohydrate metabolism

UDP-GlcA/GalA biosynthesis, UDP-Glc => UDP-GlcA => UDP-GalA (module M00999, complete in this genome)
1) UDP-glucose => UDP-glucuronate. UDP-glucose + H2O + 2 NAD+ <=> UDP-glucuronate + 2 NADH + 2 H+ (R00286, EC 1.1.1.22). Catalysed by UDPglucose 6-dehydrogenase: ACLB9Y_16315.
2) UDP-glucuronate <=> UDP-D-galacturonate (R01385, EC 5.1.3.6). Catalysed by UDP-glucuronate 4-epimerase: ACLB9Y_18630.

Further reactions
L-Gulonate <=> L-Gulono-1,4-lactone. L-Gulono-1,4-lactone + H2O <=> L-Gulonate (R02933, EC 3.1.1.17). Catalysed by gluconolactonase: ACLB9Y_10320.
D-Glucuronolactone <=> D-Glucarate. D-Glucuronolactone + NAD+ + 2 H2O <=> D-Glucarate + NADH + H+ (R02957, EC 1.2.1.3). Catalysed by aldehyde dehydrogenase (NAD+): ACLB9Y_06320.
2,5-Dioxopentanoate <=> 2-Oxoglutarate. 2,5-Dioxopentanoate + NADP+ + H2O <=> 2-Oxoglutarate + NADPH + H+ (R00264, EC 1.2.1.3). Catalysed by aldehyde dehydrogenase (NAD+): ACLB9Y_06320.

Modules complete in this genome
UDP-GlcA/GalA biosynthesis, UDP-Glc => UDP-GlcA => UDP-GalA (M00999)
